DTTP biosynthesis in Hymenobacter psychrotolerans DSM 18569

Class: Pyrimidine metabolism. Proteins placed by automatic annotation (unreviewed entries).

Member: thymidylate synthase (EC 2.1.1.45). Genes: thyA (SAMN02746009_03781, A0A1M7F8M8)
  dUMP + (6R)-5,10-methylene-5,6,7,8-tetrahydrofolate = 7,8-dihydrofolate + dTMP [RHEA:12104]
